Organism: Rattus norvegicus (translated from human by orthology)
Evidence: text mining, prediction, high-throughput screens or automatic expansion of pathway diagrams; not curated as such by hand

Text-mined or predicted regulation:
1. Signalling regulators without a cited paper, each acts on [this gene product]: Jak2 [Li2012]
2. Ncor2 induces transcription of [this gene product] [ExTRI; PMID 20568894, 22695118]
3. A0A8I6APA0 induces transcription of [this gene product] [ExTRI; PMID 15923603]
4. A6HID6 induces transcription of [this gene product] [ExTRI; PMID 15604291]
5. A6KC47 induces transcription of [this gene product] [ExTRI; PMID 16508948]
6. D4A1T1 induces transcription of [this gene product] [ExTRI; PMID 12111703]
7. Elf3 (ETS-related transcription factor Elf-3) induces transcription of [this gene product] [ExTRI; PMID 10506207]
8. Elf5 induces transcription of [this gene product] [ExTRI; PMID 10506207]
9. Esr1 induces transcription of [this gene product] [ExTRI; PMID 18092350]
10. Id1 (DNA-binding protein inhibitor ID-1) induces transcription of [this gene product] [ExTRI; PMID 14688027]
11. Myc (Myc proto-oncogene protein) induces transcription of [this gene product] [ExTRI; PMID 21541973]
12. Ncor1 induces transcription of [this gene product] [ExTRI; PMID 20568894]
13. Nono (Non-POU domain-containing octamer-binding protein) induces transcription of [this gene product] [ExTRI; PMID 12672026]
14. Nr2c1 (Nuclear receptor subfamily 2 group C member 1) induces transcription of [this gene product] [ExTRI; PMID 12949936]
15. Pax6 (Paired box protein Pax-6) induces transcription of [this gene product] [ExTRI; PMID 19790232]
16. Pura induces transcription of [this gene product] [ExTRI; PMID 19267365]
17. Smarcc1 induces transcription of [this gene product] [ExTRI; PMID 15923603]
18. Sp2 induces transcription of [this gene product] [ExTRI; PMID 14726517]
19. Tbp induces transcription of [this gene product] [ExTRI; PMID 19325002]
20. Tfap2a induces transcription of [this gene product] [ExTRI; PMID 9154804]
21. Zfp263 regulates transcription of [this gene product] [PAZAR, DoRothEA confidence D; PMID 19887448]
22. Transcription factors without a cited paper, each regulates transcription of [this gene product]: A0A8I5ZMQ8, Fos, Tfap2c [PAZAR, DoRothEA confidence D]; A0A8I6AMA1, Erg [IntAct, DoRothEA confidence D]; E2f4 [RegNetwork, TRED, DoRothEA confidence D]

Target: Klk1c4
Identifier: A0A8I6GHE1